A KEGG organism pathway
Organism: Erysipelothrix sp. HDW6C (Prokaryotes > Bacteria > other Bacillota > Erysipelothrix)
The steps and any description are KEGG's general ones. This genome's genes are matched to them by orthology.

## Genes
* secY (G7062_05640): preprotein translocase subunit SecY [K03076]
* secE (G7062_00535): preprotein translocase subunit SecE [K03073]
* secG (G7062_03095): preprotein translocase subunit SecG [K03075]
* yajC (G7062_02630): preprotein translocase subunit YajC [K03210]
* yidC (G7062_01730): membrane protein insertase YidC [K03217]
* secA (G7062_00675): preprotein translocase subunit SecA [K03070; EC 7.4.2.8]
* ffh (G7062_08900): signal recognition particle protein [K03106; EC 3.6.5.4]
* ftsY (G7062_07380): signal recognition particle-docking protein FtsY [K03110]
* lspA (G7062_06035): signal peptidase II [K03101; EC 3.4.23.36]
* G7062_03225: signal peptidase I [K13280; EC 3.4.21.89]
* G7062_04835: signal peptidase I [K13280; EC 3.4.21.89]

This pathway is Protein export - Erysipelothrix sp. HDW6C.
KEGG pathway erd03060
Class: Genetic Information Processing > Folding, sorting and degradation
